L-selenocysteine biosynthesis II (archaea and eukaryotes) in Cladosiphon okamuranus
Subsystem of cokagem C.okamuranus carotenoid curated, a genome-scale metabolic model of Cladosiphon okamuranus. It holds 4 reactions and 5 genes.

1. selenide, water dikinase
   ATP + H2O + selenide => phosphate + selenophosphate + AMP  (cytosol)
   Genes: g12386.t1

2. selenocysteine synthase
   selenophosphate + H2O + an O-phospho-L-seryl-[tRNASec] => an L-selenocysteinyl-[tRNAsec] + 2 phosphate  (cytosol)
   Genes: g3321.t1

3. L-serine:tRNASec ligase (AMP-forming)
   L-serine + a tRNAsec + ATP => an L-seryl-[tRNAsec] + diphosphate + AMP  (cytosol)
   Genes: (g15275.t1) or (g9305.t1)

4. O-phosphoseryl-tRNA[Ser]Sec kinase
   ATP + an L-seryl-[tRNAsec] <=> ADP + H+ + an O-phospho-L-seryl-[tRNASec]  (cytosol)
   Genes: g8828.t1

Genes: g12386.t1, g8828.t1, g3321.t1, g15275.t1, g9305.t1